# Protein biosynthesis > aminoacyl-tRNA synthetase activities > phenylalanine-tRNA ligase

Organism: Avicennia marina
Source: MapMan bin assignment (PLAZA 5.0)

Genes assigned to this bin (1):
- MSTRG.16365

Identifier: 17.2.15
Parent bin: Protein biosynthesis > aminoacyl-tRNA synthetase activities
